EMBL GEMs Streptococcus ictaluri 707 05: Transport, Inner Membrane
Organism: Streptococcus ictaluri 707 05
49 reactions and 18 genes.
The model file names no subsystems; reactions are grouped by the subsystem or pathway that their identifiers have in BiGG, VMH, KEGG or MetaCyc, so a group may be only a fragment of its pathway.

1. 1,4-alpha-D-glucan transport via ABC system (periplasm) (14GLUCANabcpp)
   ATP [cytosol] + H2O [cytosol] + 1,4-alpha-D-glucan [periplasm] → 1,4-alpha-D-glucan [cytosol] + ADP [cytosol] + H+ [cytosol] + Phosphate [cytosol]

2. 2-Acyl-sn-glycero-3-phosphatidate (n-C12:0) transporter via facilitated diffusion (periplasm) (2AGPA120tipp)
   2-dodecanoyl-sn-glycerol 3-phosphate [periplasm] → 2-dodecanoyl-sn-glycerol 3-phosphate [cytosol]

3. 2-Acyl-sn-glycero-3-phosphatidate (n-C14:0) transporter via facilitated diffusion (periplasm) (2AGPA140tipp)
   2-tetradecanoyl-sn-glycerol 3-phosphate [periplasm] → 2-tetradecanoyl-sn-glycerol 3-phosphate [cytosol]

4. 2-Acyl-sn-glycero-3-phosphatidate (n-C16:0) transporter via facilitated diffusion (periplasm) (2AGPA160tipp)
   2-hexadecanoyl-sn-glycerol 3-phosphate [periplasm] → 2-hexadecanoyl-sn-glycerol 3-phosphate [cytosol]

5. 2-Acyl-sn-glycero-3-phosphatidate (n-C16:1) transporter via facilitated diffusion (periplasm) (2AGPA161tipp)
   2-hexadec-9-enoyl-sn-glycerol 3-phosphate [periplasm] → 2-hexadec-9-enoyl-sn-glycerol 3-phosphate [cytosol]

6. 2-Acyl-sn-glycero-3-phosphatidate (n-C18:0) transporter via facilitated diffusion (periplasm) (2AGPA180tipp)
   2-octadecanoyl-sn-glycerol 3-phosphate [periplasm] → 2-octadecanoyl-sn-glycerol 3-phosphate [cytosol]

7. 2-Acyl-sn-glycero-3-phosphatidate (n-C18:1) transporter via facilitated diffusion (periplasm) (2AGPA181tipp)
   2-octadec-11-enoyl-sn-glycerol 3-phosphate [periplasm] → 2-octadec-11-enoyl-sn-glycerol 3-phosphate [cytosol]

8. 2-Acyl-sn-glycero-3-phosphoethanolamine (n-C12:0) transporter via facilitated diffusion (periplasm) (2AGPE120tipp)
   2-Acyl-sn-glycero-3-phosphoethanolamine (n-C12:0) [periplasm] → 2-Acyl-sn-glycero-3-phosphoethanolamine (n-C12:0) [cytosol]

9. 2-Acyl-sn-glycero-3-phosphoethanolamine (n-C14:1) transporter via facilitated diffusion (periplasm) (2AGPE141tipp)
   2-Acyl-sn-glycero-3-phosphoethanolamine (n-C14:1) [periplasm] → 2-Acyl-sn-glycero-3-phosphoethanolamine (n-C14:1) [cytosol]

10. 2-Acyl-sn-glycero-3-phosphoethanolamine (n-C16:0) transporter via facilitated diffusion (periplasm) (2AGPE160tipp)
   2-Acyl-sn-glycero-3-phosphoethanolamine (n-C16:0) [periplasm] → 2-Acyl-sn-glycero-3-phosphoethanolamine (n-C16:0) [cytosol]

11. 2-Acyl-sn-glycero-3-phosphoglycerol (n-C12:0) transporter via facilitated diffusion (periplasm) (2AGPG120tipp)
   2-Acyl-sn-glycero-3-phosphoglycerol (n-C12:0) [periplasm] → 2-Acyl-sn-glycero-3-phosphoglycerol (n-C12:0) [cytosol]

12. 4-hydroxybenzoaldehyde transport in via proton symport  (periplasm) (4HBALDt2pp)
   H+ [periplasm] + 4-Hydroxybenzaldehyde [periplasm] → H+ [cytosol] + 4-Hydroxybenzaldehyde [cytosol]

13. 4 hydroxyphenylacetate transport in via proton symport periplasm (4HOXPACt2pp)
   H+ [periplasm] + 4-Hydroxyphenylacetate [periplasm] → H+ [cytosol] + 4-Hydroxyphenylacetate [cytosol]
   Genes: WP_008088832.1

14. Adenine transport via proton symport (reversible) (periplasm) (ADEt2rpp)
   Adenine [periplasm] + H+ [periplasm] ⇌ Adenine [cytosol] + H+ [cytosol]
   Genes: WP_008087002.1

15. Arginine/agmatine antiport (periplasm) (ARGAGMt7pp)
   Agmatine [cytosol] + L-Arginine [periplasm] ⇌ L-Arginine [cytosol] + Agmatine [periplasm]
   Genes: WP_008089984.1

16. L-ascorbate transport via PEP:Pyr PTS (periplasm) (ASCBptspp)
   Phosphoenolpyruvate [cytosol] + L-Ascorbate [periplasm] → L-ascorbate-6-phosphate [cytosol] + Pyruvate [cytosol]

17. Butyrate transport via proton symport, reversible (periplasm) (BUTt2rpp)
   Butyrate (n-C4:0) [periplasm] + H+ [periplasm] ⇌ Butyrate (n-C4:0) [cytosol] + H+ [cytosol]
   Genes: WP_040832305.1

18. Benzaldehyde transport in via proton symport (periplasm) (BZALt2pp)
   H+ [periplasm] + Benzaldehyde [periplasm] → H+ [cytosol] + Benzaldehyde [cytosol]

19. Enterochelin transport (secretion) (FEENTERtpp)
   Enterochelin [cytosol] + H+ [periplasm] → H+ [cytosol] + Enterochelin [periplasm]

20. D-glucuronate transport via proton symport, reversible (periplasm) (GLCURt2rpp)
   D-Glucuronate [periplasm] + H+ [periplasm] ⇌ D-Glucuronate [cytosol] + H+ [cytosol]
   Genes: WP_008087377.1

21. H2O transport via diffusion (periplasm) (H2Otpp)
   H2O [periplasm] ⇌ H2O [cytosol]
   Genes: none (spontaneous)

22. Hexanoate transport via proton symport, reversible (periplasm) (HEXt2rpp)
   H+ [periplasm] + Hexanoate (n-C6:0) [periplasm] ⇌ H+ [cytosol] + Hexanoate (n-C6:0) [cytosol]
   Genes: WP_040832305.1

23. Phosphatidate transport via ABC system (n-C12:0, periplasm) (PA120abcpp)
   ATP [cytosol] + H2O [cytosol] + 1,2-didodecanoyl-sn-glycerol 3-phosphate [cytosol] → ADP [cytosol] + H+ [cytosol] + Phosphate [cytosol] + 1,2-didodecanoyl-sn-glycerol 3-phosphate [periplasm]
   Genes: WP_008087056.1 or WP_008089044.1

24. Phosphatidate transport via ABC system (n-C14:0, periplasm) (PA140abcpp)
   ATP [cytosol] + H2O [cytosol] + 1,2-ditetradecanoyl-sn-glycerol 3-phosphate [cytosol] → ADP [cytosol] + H+ [cytosol] + Phosphate [cytosol] + 1,2-ditetradecanoyl-sn-glycerol 3-phosphate [periplasm]
   Genes: WP_008087056.1 or WP_008089044.1

25. Phosphatidate transport via ABC system (n-C16:0, periplasm) (PA160abcpp)
   ATP [cytosol] + H2O [cytosol] + 1,2-dihexadecanoyl-sn-glycerol 3-phosphate [cytosol] → ADP [cytosol] + H+ [cytosol] + Phosphate [cytosol] + 1,2-dihexadecanoyl-sn-glycerol 3-phosphate [periplasm]
   Genes: WP_008087056.1 or WP_008089044.1

26. Phosphatidate transport via ABC system (n-C16:1, periplasm) (PA161abcpp)
   ATP [cytosol] + H2O [cytosol] + 1,2-dihexadec-9-enoyl-sn-glycerol 3-phosphate [cytosol] → ADP [cytosol] + H+ [cytosol] + Phosphate [cytosol] + 1,2-dihexadec-9-enoyl-sn-glycerol 3-phosphate [periplasm]
   Genes: WP_008087056.1 or WP_008089044.1

27. Phosphatidate transport via ABC system (n-C18:0, periplasm) (PA180abcpp)
   ATP [cytosol] + H2O [cytosol] + 1,2-dioctadecanoyl-sn-glycerol 3-phosphate [cytosol] → ADP [cytosol] + H+ [cytosol] + Phosphate [cytosol] + 1,2-dioctadecanoyl-sn-glycerol 3-phosphate [periplasm]
   Genes: WP_008087056.1 or WP_008089044.1

28. Phosphatidate transport via ABC system (n-C18:1, periplasm) (PA181abcpp)
   ATP [cytosol] + H2O [cytosol] + 1,2-dioctadec-11-enoyl-sn-glycerol 3-phosphate [cytosol] → ADP [cytosol] + H+ [cytosol] + Phosphate [cytosol] + 1,2-dioctadec-11-enoyl-sn-glycerol 3-phosphate [periplasm]
   Genes: WP_008087056.1 or WP_008089044.1

29. Phosphatidylethanolamine transport via ABC system (n-C12:0, periplasm) (PE120abcpp)
   ATP [cytosol] + H2O [cytosol] + Phosphatidylethanolamine (didodecanoyl, n-C12:0) [cytosol] → ADP [cytosol] + H+ [cytosol] + Phosphate [cytosol] + Phosphatidylethanolamine (didodecanoyl, n-C12:0) [periplasm]
   Genes: WP_008087056.1 or WP_008087393.1 or WP_008089044.1

30. Phosphatidylethanolamine transport via ABC system (n-C14:0, periplasm) (PE140abcpp)
   ATP [cytosol] + H2O [cytosol] + Phosphatidylethanolamine (ditetradecanoyl, n-C14:0) [cytosol] → ADP [cytosol] + H+ [cytosol] + Phosphate [cytosol] + Phosphatidylethanolamine (ditetradecanoyl, n-C14:0) [periplasm]
   Genes: WP_008087056.1 or WP_008089044.1

31. Phosphatidylethanolamine transport via ABC system (n-C14:1, periplasm) (PE141abcpp)
   ATP [cytosol] + H2O [cytosol] + Phosphatidylethanolamine (ditetradec-7-enoyl, n-C14:1) [cytosol] → ADP [cytosol] + H+ [cytosol] + Phosphate [cytosol] + Phosphatidylethanolamine (ditetradec-7-enoyl, n-C14:1) [periplasm]
   Genes: WP_008087056.1 or WP_008089044.1

32. Phosphatidylethanolamine transport via ABC system (n-C16:0, periplasm) (PE160abcpp)
   ATP [cytosol] + H2O [cytosol] + Phosphatidylethanolamine (dihexadecanoyl, n-C16:0) [cytosol] → ADP [cytosol] + H+ [cytosol] + Phosphate [cytosol] + Phosphatidylethanolamine (dihexadecanoyl, n-C16:0) [periplasm]
   Genes: WP_008087056.1 or WP_008087393.1 or WP_008089044.1

33. Phosphatidylethanolamine transport via ABC system (n-C18:0, periplasm) (PE180abcpp)
   ATP [cytosol] + H2O [cytosol] + Phosphatidylethanolamine (dioctadecanoyl, n-C18:0) [cytosol] → ADP [cytosol] + H+ [cytosol] + Phosphate [cytosol] + Phosphatidylethanolamine (dioctadecanoyl, n-C18:0) [periplasm]
   Genes: WP_008087056.1 or WP_008087393.1 or WP_008089044.1

34. Phosphatidylethanolamine transport via ABC system (n-C18:1, periplasm) (PE181abcpp)
   ATP [cytosol] + H2O [cytosol] + Phosphatidylethanolamine (dioctadec-11-enoyl, n-C18:1) [cytosol] → ADP [cytosol] + H+ [cytosol] + Phosphate [cytosol] + Phosphatidylethanolamine (dioctadec-11-enoyl, n-C18:1) [periplasm]
   Genes: WP_008087056.1 or WP_008087393.1 or WP_008089044.1

35. Phosphatidylglycerol transport via ABC system (n-C12:0, periplasm) (PG120abcpp)
   ATP [cytosol] + H2O [cytosol] + Phosphatidylglycerol (didodecanoyl, n-C12:0) [cytosol] → ADP [cytosol] + H+ [cytosol] + Phosphate [cytosol] + Phosphatidylglycerol (didodecanoyl, n-C12:0) [periplasm]
   Genes: WP_008087056.1 or WP_008089044.1

36. Phosphatidylglycerol transport via ABC system (n-C16:0, periplasm) (PG160abcpp)
   ATP [cytosol] + H2O [cytosol] + Phosphatidylglycerol (dihexadecanoyl, n-C16:0) [cytosol] → ADP [cytosol] + H+ [cytosol] + Phosphate [cytosol] + Phosphatidylglycerol (dihexadecanoyl, n-C16:0) [periplasm]
   Genes: WP_008087056.1 or WP_008089044.1

37. Putrescine transport via ABC system (periplasm) (PTRCabcpp), EC 3.6.3.31
   ATP [cytosol] + H2O [cytosol] + Putrescine [periplasm] → ADP [cytosol] + H+ [cytosol] + Phosphate [cytosol] + Putrescine [cytosol]
   Genes: WP_008088010.1

38. Salmochelin S4 transport via ABC system periplasm (SALCHS4abcpp)
   ATP [cytosol] + H2O [cytosol] + Salmochelin-S4 [cytosol] → ADP [cytosol] + H+ [cytosol] + Phosphate [cytosol] + Salmochelin-S4 [periplasm]

39. L-serine via sodium symport (periplasm) (SERt4pp)
   Sodium [periplasm] + L-Serine [periplasm] → Sodium [cytosol] + L-Serine [cytosol]
   Genes: WP_008088221.1

40. L-threonine  via sodium symport (periplasm) (THRt4pp)
   Sodium [periplasm] + L-Threonine [periplasm] → Sodium [cytosol] + L-Threonine [cytosol]
   Genes: WP_008088221.1

41. UHBZ1t LPAREN pp RPAREN (UHBZ1t_pp)
   H+ [periplasm] + 4-Hydroxybenzoate [periplasm] ⇌ 4-Hydroxybenzoate [cytosol] + H+ [cytosol]

42. Cobalt transport out via proton antiporter (periplasm) (COBALTt4pp)
   Co2+ [cytosol] + H+ [periplasm] + Potassium [periplasm] → H+ [cytosol] + Potassium [cytosol] + Co2+ [periplasm]

43. Ammonium transport out via K+ antiport (periplasm) (NH4t4pp)
   Potassium [cytosol] + Ammonium [periplasm] → Ammonium [cytosol] + Potassium [periplasm]
   Genes: WP_008088182.1

44. L-cysteine export via ABC system (cytoplasm to periplasm) (CYSabc2pp), EC 3.6.3.21
   ATP [cytosol] + L-Cysteine [cytosol] + H2O [cytosol] → ADP [cytosol] + H+ [cytosol] + Phosphate [cytosol] + L-Cysteine [periplasm]
   Genes: WP_008089674.1 and WP_008089809.1

45. L-cysteine uptake via ABC system (periplasm) (CYSabcpp), EC 3.6.3.21
   ATP [cytosol] + H2O [cytosol] + L-Cysteine [periplasm] → ADP [cytosol] + L-Cysteine [cytosol] + H+ [cytosol] + Phosphate [cytosol]
   Genes: WP_008088849.1 and WP_008088943.1 and WP_008089751.1

46. D-arabinose transport via proton symport (periplasm) (DARBt2rpp)
   H+ [periplasm] + D Arabinose [periplasm] → H+ [cytosol] + D Arabinose [cytosol]

47. D-arabinose transport via proton antiport (periplasm) (DARBt3ipp)
   H+ [periplasm] + D Arabinose [cytosol] → H+ [cytosol] + D Arabinose [periplasm]
   Genes: WP_008087174.1

48. Glutathione export via ABC system (cytoplasm to periplasm) (GTHRDabc2pp)
   ATP [cytosol] + Reduced glutathione [cytosol] + H2O [cytosol] → ADP [cytosol] + H+ [cytosol] + Phosphate [cytosol] + Reduced glutathione [periplasm]
   Genes: WP_008087810.1 or (WP_008089674.1 and WP_008089809.1)

49. Reduced glutathione via ABC system (periplasm) (GTHRDabcpp)
   ATP [cytosol] + H2O [cytosol] + Reduced glutathione [periplasm] → ADP [cytosol] + Reduced glutathione [cytosol] + H+ [cytosol] + Phosphate [cytosol]